One subsystem of EMBL GEMs Endozoicomonas montiporae CL 33, a genome-scale metabolic model of Endozoicomonas montiporae CL 33: 3 reactions and 3 genes.
The model file names no subsystems; reactions are grouped by the subsystem or pathway that their identifiers have in BiGG, VMH, KEGG or MetaCyc, so a group may be only a fragment of its pathway.

1. Fatty acid  CoA ligase  hexadecanoate, EC 6.2.1.3
   ATP + CoA + Hexadecanoate (n-C16:0) → AMP + Palmitoyl-CoA (n-C16:0CoA) + Diphosphate  (cytosol)
   Genes: WP_034872719.1 or WP_051789198.1 or WP_051789911.1

2. Fatty acid  CoA ligase  hexadecenoate
   ATP + CoA + Hexadecenoate (n-C16:1) → AMP + Hexadecenoyl-CoA (n-C16:1CoA) + Diphosphate  (cytosol)
   Genes: WP_051789198.1 or WP_051789911.1

3. Fatty acid  CoA ligase  octadecenoate
   ATP + CoA + Octadecenoate (n-C18:1) → AMP + Octadecenoyl-CoA (n-C18:1CoA) + Diphosphate  (cytosol)
   Genes: WP_051789198.1 or WP_051789911.1

Genes: WP_034872719.1, WP_051789198.1, WP_051789911.1

Subsystem: Fatty acid activation